A KEGG organism pathway
Organism: Streptomyces thermocarboxydus K155
The steps and any description are KEGG's general ones. This genome's genes are matched to them by orthology.
Only part of this genome's gene assignments is listed here.

## Reactions
Sulfate <=> Adenylyl sulfate. ATP + Sulfate <=> Diphosphate + Adenylyl sulfate (R00529, EC 2.7.7.4). Catalysed by sulfate adenylyltransferase subunit 2: cysD (AY578_26255).
Adenylyl sulfate => 3'-Phosphoadenylyl sulfate. ATP + Adenylyl sulfate <=> ADP + 3'-Phosphoadenylyl sulfate (R00509, EC 2.7.1.25). Catalysed by adenylylsulfate kinase: cysC (AY578_26260).

This pathway is Sulfur metabolism - Streptomyces thermocarboxydus K155.
KEGG pathway sthc00920
Class: Metabolism > Energy metabolism

Sulfur is an essential element for life and the metabolism of organic sulfur compounds plays an important role in the global sulfur cycle. Sulfur occurs in various oxidation states ranging from +6 in sulfate to -2 in sulfide (H2S). Sulfate reduction can occur in both an energy consuming assimilatory pathway and an energy producing dissimilatory pathway. The assimilatory pathway, which is found in a wide range of organisms, produces reduced sulfur compounds for the biosynthesis of S-containing amino acids and does not lead to direct excretion of sulfide. In the dissimilatory pathway, which is restricted to obligatory anaerobic bacterial and archaeal lineages, sulfate (or sulfur) is the terminal electron acceptor of the respiratory chain producing large quantities of inorganic sulfide. Both pathways start from the activation of sulfate by reaction with ATP to form adenylyl sulfate (APS). In the assimilatory pathway APS is converted to 3'-phosphoadenylyl sulfate (PAPS) and then reduced to sulfite, and sulfite is further reduced to sulfide by the assimilatory sulfite reductase. In the dissimilatory pathway APS is directly reduced to sulfite, and sulfite is further reduced to sulfide by the dissimilatory sulfite reductase. The capacity for oxidation of sulfur is quite widespread among bacteria and archaea, comprising phototrophs and chemolithoautotrophs. The SOX (sulfur-oxidation) system is a well-known sulfur oxidation pathway and is found in both photosynthetic and non-photosynthetic sulfur-oxidizing bacteria. Green sulfur bacteria and purple sulfur bacteria carry out anoxygenic photosynthesis with reduced sulfur compounds such as sulfide and elemental sulfur, as well as thiosulfate (in some species with the SOX system), as the electron donor for photoautotrophic growth. In some chemolithoautotrophic sulfur oxidizers (such as Thiobacillus denitrificans), it has been suggested that dissimilatory sulfur reduction enzymes operate in the reverse direction, forming a sulfur oxidation pathway from sulfite to APS and then to sulfate.
